Pathway: DNA replication - Ahrensia marina
KEGG pathway amax03030
Organism: Ahrensia marina (Prokaryotes > Bacteria > Alphaproteobacteria > Ahrensia)
The steps and any description are KEGG's general ones. This genome's genes are matched to them by orthology.
Class: Genetic Information Processing > Replication and repair

[Genes]
- dnaQ (ABWH92_03970): (GenBank) DNA polymerase III subunit epsilon [K02342; EC 2.7.7.7]
- ABWH92_09395: exonuclease domain-containing protein [K02342; EC 2.7.7.7]
- dnaE (ABWH92_14255): (GenBank) DNA polymerase III subunit alpha [K02337; EC 2.7.7.7]
- ABWH92_13705: hypothetical protein [K02341; EC 2.7.7.7]
- holA (ABWH92_04035): (GenBank) DNA polymerase III subunit delta [K02340; EC 2.7.7.7]
- ABWH92_15845: DNA polymerase III subunit chi [K02339; EC 2.7.7.7]
- dnaN (ABWH92_03440): (GenBank) DNA polymerase III subunit beta [K02338; EC 2.7.7.7]
- ABWH92_15945: replicative DNA helicase [K02314; EC 5.6.2.3]
- dnaG (ABWH92_10180): (GenBank) DNA primase [K02316; EC 2.7.7.101]
- ssb (ABWH92_15400): (GenBank) single-stranded DNA-binding protein [K03111]
- rnhA (ABWH92_14680): (GenBank) ribonuclease HI [K03469; EC 3.1.26.4]
- ABWH92_00455: ribonuclease HII [K03470; EC 3.1.26.4]
- polA (ABWH92_01820): (GenBank) DNA polymerase I [K02335; EC 2.7.7.7]
- ligA (ABWH92_11065): (GenBank) NAD-dependent DNA ligase LigA [K01972; EC 6.5.1.2]
